Organism: Nippostrongylus brasiliensis. Proteins placed by automatic annotation (unreviewed entries).

Member: UDP-glucose--hexose-1-phosphate uridylyltransferase (EC 2.7.7.12). Genes: NBR_LOCUS9623 (A0A0N4Y1U8)
  alpha-D-galactose 1-phosphate + UDP-alpha-D-glucose = alpha-D-glucose 1-phosphate + UDP-alpha-D-galactose [RHEA:13989]
Member: UDP-glucose 4-epimerase (EC 5.1.3.2); UDP-N-acetylglucosamine 4-epimerase (EC 5.1.3.7). Genes: NBR_LOCUS1755 (A0A0N4XGV2)
  UDP-alpha-D-glucose = UDP-alpha-D-galactose [RHEA:22168]
  UDP-N-acetyl-alpha-D-glucosamine = UDP-N-acetyl-alpha-D-galactosamine [RHEA:20517]
Member: aldose 1-epimerase (EC 5.1.3.3). Genes: NBR_LOCUS134 (A0A0N4XCG0), NBR_LOCUS1752 (A0A0N4XGU9), NBR_LOCUS6227 (A0A0N4XU62)
  alpha-D-galactose = beta-D-galactose [RHEA:28675]

Pathway: galactose metabolism (carbohydrate metabolism) in Nippostrongylus brasiliensis.
